Organism: Maribellus comscasis. Proteins placed by automatic annotation (unreviewed entries).

Sub-pathway: L-asparagine from L-aspartate (ammonia route)
Step 1 of 1: aspartate--ammonia ligase (EC 6.3.1.1). Genes: asnA (GM418_30320, A0A6I6K302)
  L-aspartate + NH4(+) + ATP = L-asparagine + AMP + diphosphate + H(+) [RHEA:11372]

Pathway: L-asparagine biosynthesis (amino-acid biosynthesis) in Maribellus comscasis.
